Organism: Gallionella capsiferriformans ES-2, genome GCF_000145255.1 (Betaproteobacteria); 8 of 18 orthologous groups of one pathway present.

- GpsA, Glycerol-3-phosphate dehydrogenase (COG0240; EC 1.1.1.94): GALF_RS01170 (WP_013292212.1, 330 aa)
  (1) sn-glycerol 3-phosphate + NAD(+) = dihydroxyacetone phosphate + NADH + H(+). (2) sn-glycerol 3-phosphate + NADP(+) = dihydroxyacetone phosphate + NADPH + H(+)
- Dxr, 1-deoxy-D-xylulose 5-phosphate reductoisomerase (COG0743; EC 1.1.1.267): GALF_RS08935 (WP_013293736.1, 393 aa)
  2-C-methyl-D-erythritol 4-phosphate + NADP(+) = 1-deoxy-D-xylulose 5-phosphate + NADPH + H(+)
- IspA, Geranylgeranyl pyrophosphate synthase (COG0142; EC 2.5.1.10): GALF_RS01875 (WP_013292354.1, 320 aa), GALF_RS11300 (WP_041938480.1, 296 aa)
  isopentenyl diphosphate + (2E)-geranyl diphosphate = (2E,6E)-farnesyl diphosphate + diphosphate
- IspD, 2-C-methyl-D-erythritol 4-phosphate cytidylyltransferase (COG1211; EC 2.7.7.60): GALF_RS03075 (WP_013292592.1, 226 aa)
  2-C-methyl-D-erythritol 4-phosphate + CTP + H(+) = 4-CDP-2-C-methyl-D-erythritol + diphosphate
- IspE, 4-diphosphocytidyl-2-C-methyl-D-erythritol 2-phosphate synthase (COG1947; EC 2.7.1.148): GALF_RS02410 (WP_013292463.1, 277 aa)
  4-CDP-2-C-methyl-D-erythritol + ATP = 4-CDP-2-C-methyl-D-erythritol 2-phosphate + ADP + H(+)
- IspF, 2-C-methyl-D-erythritol 2,4-cyclodiphosphate synthase (COG0245; EC 4.6.1.12): GALF_RS03080 (WP_013292593.1, 158 aa)
  4-CDP-2-C-methyl-D-erythritol 2-phosphate = 2-C-methyl-D-erythritol 2,4-cyclic diphosphate + CMP
- IspG, 4-hydroxy-3-methylbut-2-enyl diphosphate synthase IspG/GcpE (COG0821; EC 1.17.7.1;EC 1.17.7.3): GALF_RS06990 (WP_013293359.1, 412 aa)
  (2E)-4-hydroxy-3-methylbut-2-enyl diphosphate + 2 oxidized [2Fe-2S]-[ferredoxin] + H2O = 2-C-methyl-D-erythritol 2,4-cyclic diphosphate + 2 reduced [2Fe-2S]-[ferredoxin] + H(+); (2E)-4-hydroxy-3-methylbut-2-enyl diphosphate + oxidized [flavodoxin] + H2O + 2 H(+) = 2-C-methyl-D-erythritol 2,4-cyclic diphosphate + reduced [flavodoxin]
- IspH, 4-Hydroxy-3-methylbut-2-enyl diphosphate reductase IspH (COG0761; EC 1.17.7.4): GALF_RS10260 (WP_013293994.1, 312 aa)
  (1) isopentenyl diphosphate + 2 oxidized [2Fe-2S]-[ferredoxin] + H2O = (2E)-4-hydroxy-3-methylbut-2-enyl diphosphate + 2 reduced [2Fe-2S]-[ferredoxin] + 2 H(+). (2) dimethylallyl diphosphate + 2 oxidized [2Fe-2S]-[ferredoxin] + H2O = (2E)-4-hydroxy-3-methylbut-2-enyl diphosphate + 2 reduced [2Fe-2S]-[ferredoxin] + 2 H(+)
Not found in this genome: GlpA (COG0578), DAK1 (COG2376), GldA (COG0371), PksG (COG3425), HMG1 (COG1257), ERG12 (COG1577), ERG8 (COG3890), MVD1 (COG3407), Idi (COG1443), LldD (COG1304)

Pathway or system: Isoprenoid biosynthesis.
